Glycosylphosphatidylinositol-anchor biosynthesis in Desulfofundulus salinus

Class: Glycolipid biosynthesis. Proteins placed by automatic annotation (unreviewed entries).

Other members. Genes: D7024_04590 (A0A494WZC3)
